Tricarboxylic acid cycle in Pandoraea thiooxydans

Class: Carbohydrate metabolism. Proteins placed by automatic annotation (unreviewed entries).

Sub-pathway: isocitrate from oxaloacetate
Step 1 of 2: citrate synthase (unknown stereospecificity) (EC 2.3.3.16); citrate (Si)-synthase (EC 2.3.3.1). Genes: gltA (ABW99_10150, A0A0G3ENH8)
  oxaloacetate + acetyl-CoA + H2O = citrate + CoA + H(+) [RHEA:16845]
Step 1 of 2: citrate synthase (unknown stereospecificity) (EC 2.3.3.16); citrate (Si)-synthase (EC 2.3.3.1); 2-methylcitrate synthase (EC 2.3.3.5). Genes: ABW99_02145 (A0A0G3EPE8)
  oxaloacetate + acetyl-CoA + H2O = citrate + CoA + H(+) [RHEA:16845]
  propanoyl-CoA + oxaloacetate + H2O = (2S,3S)-2-methylcitrate + CoA + H(+) [RHEA:23780]
Step 2 of 2: aconitate hydratase (EC 4.2.1.3). Genes: acnA (ABW99_10195, A0A0G3EN87)
  citrate = D-threo-isocitrate [RHEA:10336]

Sub-pathway: succinate from succinyl-CoA (ligase route)
Step 1 of 1: succinate--CoA ligase (ADP-forming) (EC 6.2.1.5); succinate--CoA ligase (GDP-forming) (EC 6.2.1.4). Genes: sucD (ABW99_13275, A0A0G3EPZ8), sucC (ABW99_13280, A0A0G3EWD1)
  succinate + ATP + CoA = succinyl-CoA + ADP + phosphate [RHEA:17661]
  GTP + succinate + CoA = succinyl-CoA + GDP + phosphate [RHEA:22120]

Sub-pathway: fumarate from succinate (eukaryal route)
Step 1 of 1: succinate dehydrogenase (EC 1.3.5.1). Genes: ABW99_10165 (A0A0G3EN82)
  a quinone + succinate = fumarate + a quinol [RHEA:40523]

Sub-pathway: (S)-malate from fumarate
Step 1 of 1: fumarate hydratase (EC 4.2.1.2). Genes: fumC (ABW99_17070, A0A0G3ERF9)
  (S)-malate = fumarate + H2O [RHEA:12460]

Not placed at a step:
Other members. Genes: ABW99_10170 (A0A0G3ER89)
